A KEGG organism pathway
Organism: Devosia neptuniae (Prokaryotes > Bacteria > Alphaproteobacteria > Devosia)
Derived from the reference map by orthology, which does not show that the pathway is active here.

Reaction sequence 1 (genes listed for only part of it):
(1) D-Erythrose 4-phosphate <=> 4-Phospho-D-erythronate. Reaction R01825. No gene is listed for this step.
(2) 4-Phospho-D-erythronate <=> 2-Oxo-3-hydroxy-4-phosphobutanoate. Reaction R04210. No gene is listed for this step.
(3) 2-Oxo-3-hydroxy-4-phosphobutanoate <=> O-Phospho-4-hydroxy-L-threonine. O-Phospho-4-hydroxy-L-threonine + 2-Oxoglutarate <=> 2-Oxo-3-hydroxy-4-phosphobutanoate + L-Glutamate (R05085, EC 2.6.1.52). Catalysed by phosphoserine aminotransferase: N8A98_13095.
(4) O-Phospho-4-hydroxy-L-threonine => 2-Amino-3-oxo-4-phosphonooxybutyrate. O-Phospho-4-hydroxy-L-threonine + NAD+ <=> 2-Amino-3-oxo-4-phosphonooxybutyrate + NADH + H+ (R05681, EC 1.1.1.262). Catalysed by 4-hydroxythreonine-4-phosphate dehydrogenase: pdxA (N8A98_22015).
(5) 2-Amino-3-oxo-4-phosphonooxybutyrate => 3-Amino-2-oxopropyl phosphate. 2-Amino-3-oxo-4-phosphonooxybutyrate <=> 3-Amino-2-oxopropyl phosphate + CO2 (R07406, EC 1.1.1.262). Catalysed by 4-hydroxythreonine-4-phosphate dehydrogenase: pdxA.
(6) 3-Amino-2-oxopropyl phosphate => Pyridoxine phosphate. 3-Amino-2-oxopropyl phosphate + 1-Deoxy-D-xylulose 5-phosphate <=> Pyridoxine phosphate + Orthophosphate + 2 H2O (R05838, EC 2.6.99.2). Catalysed by pyridoxine 5-phosphate synthase: N8A98_16255.
(7) Pyridoxine phosphate => Pyridoxal phosphate. Pyridoxine phosphate + Oxygen <=> Hydrogen peroxide + Pyridoxal phosphate (R00278, EC 1.4.3.5). Catalysed by pyridoxamine 5'-phosphate oxidase: pdxH (N8A98_04090).

Further reactions:
- O-Phospho-4-hydroxy-L-threonine => 4-Hydroxy-L-threonine. O-Phospho-4-hydroxy-L-threonine + H2O <=> 4-Hydroxy-L-threonine + Orthophosphate (R05086, EC 4.2.3.1). Catalysed by threonine synthase: thrC (N8A98_04505).
- Pyridoxine <=> Pyridoxal. Pyridoxine + NADP+ <=> Pyridoxal + NADPH + H+ (R01708, EC 1.1.1.65). Catalysed by pyridoxine 4-dehydrogenase: N8A98_11165, N8A98_16750.
- Pyridoxine <=> Pyridoxal. Pyridoxine + Oxygen <=> Pyridoxal + Hydrogen peroxide (R01711, EC 1.4.3.5). Catalysed by pyridoxamine 5'-phosphate oxidase: pdxH.
- Pyridoxamine phosphate => Pyridoxal phosphate. Pyridoxamine phosphate + H2O + Oxygen <=> Pyridoxal phosphate + Ammonia + Hydrogen peroxide (R00277, EC 1.4.3.5). Catalysed by pyridoxamine 5'-phosphate oxidase: pdxH.
- Pyridoxamine <=> Pyridoxal. Pyridoxamine + H2O + Oxygen <=> Pyridoxal + Ammonia + Hydrogen peroxide (R01710, EC 1.4.3.5). Catalysed by pyridoxamine 5'-phosphate oxidase: pdxH.

The pathway described above: Vitamin B6 metabolism - Devosia neptuniae
KEGG pathway dnp00750
Class: Metabolism > Metabolism of cofactors and vitamins
